# Sulfur relay system - Marilutibacter maris
KEGG pathway lmb04122
Organism: Marilutibacter maris (Prokaryotes > Bacteria > other Gammaproteobacteria > Marilutibacter)
Projected from a reference pathway through KEGG orthologs, so not all of it need apply to this organism.
Class: Genetic Information Processing > Folding, sorting and degradation

[Interactions and regulation (reference wiring, genes placed by orthology)]
- C9I47_0530 [iscS] activates C9I47_1173 [TST].
- C9I47_1249 [moaD]/C9I47_2225 [moaD] binds C9I47_1616 [moeZR].
- C9I47_1249 [moaD]/C9I47_2225 [moaD] activates C9I47_1250 [MOCS2B].
- C9I47_0530 [iscS] activates C9I47_1616 [moeZR].

[Genes]
- C9I47_0530: hypothetical protein [K04487; EC 2.8.1.7]
- C9I47_1173: sulfurtransferase [K01011; EC 2.8.1.1, 2.8.1.2]
- C9I47_1550: tRNA 2-thiouridylase [K00566; EC 2.8.1.13]
- C9I47_1250: molybdopterin-converting factor chain 2 [K03635; EC 2.8.1.12]
- C9I47_1247: cyclic pyranopterin monophosphate synthase [K03639; EC 4.1.99.22]
- C9I47_1249: molybdopterin-converting factor chain 1 [K03636]
- C9I47_2225: hypothetical protein [K03636]
- C9I47_1616: molybdopterin biosynthesis protein MoeB [K21147; EC 2.7.7.80, 2.7.7.-, 2.8.1.11, 2.8.1.-]
- C9I47_1248: molybdenum cofactor biosynthesis protein MoaC [K03637; EC 4.6.1.17]
- C9I47_2374: molybdopterin biosynthesis protein B [K03638; EC 2.7.7.75]
- C9I47_2635: thiamine biosynthesis protein ThiS [K03154]
